(R)-mevalonate biosynthesis in Thermothielavioides terrestris NRRL 8126

Class: Metabolic intermediate biosynthesis. Proteins placed by automatic annotation (unreviewed entries).

Sub-pathway: (R)-mevalonate from acetyl-CoA
Step 3 of 3: hydroxymethylglutaryl-CoA reductase (NADPH) (EC 1.1.1.34). Genes: THITE_135005 (G2RCC7)
  (R)-mevalonate + 2 NADP(+) + CoA = (3S)-3-hydroxy-3-methylglutaryl-CoA + 2 NADPH + 2 H(+) [RHEA:15989]
